Organism: Schrenkiella parvula
Source: MapMan bin assignment (PLAZA 5.0)

Genes assigned to this bin (2):
- Sp5g30240
- Sp1g17270

MapMan bin: Protein modification > glycosylation > O-linked glycosylation > hydroxyproline O-linked glycosylation > arabinosyltransferase (RRA)
Identifier: 18.1.2.1.4
Parent bin: Protein modification > glycosylation > O-linked glycosylation > hydroxyproline O-linked glycosylation
